Pathway: RNA degradation - Microterricola viridarii
KEGG pathway mvd03018
Organism: Microterricola viridarii (Prokaryotes > Bacteria > Actinomycetota > Microterricola)
Projected from a reference pathway through KEGG orthologs, so not all of it need apply to this organism.
Class: Genetic Information Processing > Folding, sorting and degradation

Genes
- AWU67_05720: ribonuclease G [K08300; EC 3.1.26.12]
- eno (AWU67_09710): enolase [K01689; EC 4.2.1.11]
- AWU67_09010: polyribonucleotide nucleotidyltransferase [K00962; EC 2.7.7.8]
- AWU67_07775: cold-shock protein [K05592; EC 5.6.2.7]
- AWU67_00225: ATP-dependent DNA helicase RecQ [K03654; EC 5.6.2.4]
- AWU67_10030: recombinase RecQ [K03654; EC 5.6.2.4]
- AWU67_02695: transcription termination factor Rho [K03628]
- AWU67_08885: ribonuclease [K12574; EC 3.1.-.-]
- groEL (AWU67_10910): molecular chaperone GroEL [K04077; EC 5.6.1.7]
- AWU67_11040: RNA degradosome polyphosphate kinase [K00937; EC 2.7.4.1]
- AWU67_14450: CCA tRNA nucleotidyltransferase [K00974; EC 2.7.7.72, 3.1.3.-, 3.1.4.-]
